Sphingolipid metabolism - Pluralibacter gergoviae
KEGG pathway pge00600
Organism: Pluralibacter gergoviae (Prokaryotes > Bacteria > Enterobacteria > Pluralibacter)
Derived from the reference map by orthology, which does not show that the pathway is active here.
Class: Metabolism > Lipid metabolism

Reactions:
  Digalactosylceramide => Galactosylceramide. Digalactosylceramide + H2O <=> Galactosylceramide + D-Galactose (R04019, EC 3.2.1.22). Catalysed by alpha-galactosidase: LG71_04565.
  Lactosylceramide => Glucosylceramide. Lactosylceramide + H2O <=> Glucosylceramide + D-Galactose (R03355, EC 3.2.1.23). Catalysed by beta-galactosidase: lacZ (LG71_08930).
  Gangliotriaosylceramide-II3 sulfate => Lactosylceramide sulfate. Gangliotriaosylceramide-II3 sulfate + H2O <=> Lactosylceramide sulfate + N-Acetyl-D-galactosamine (R12963, EC 3.2.1.52). Catalysed by hexosaminidase: LG71_00090.
  Globoside => alpha-D-Galactosyl-(1->4)-beta-D-galactosyl-(1->4)-beta-D-glucosyl-(1<->1)-ceramide. alpha-D-Galactosyl-(1->4)-beta-D-galactosyl-(1->4)-beta-D-glucosyl-(1<->1)-ceramide + N-Acetyl-D-galactosamine <=> Globoside + H2O (R04184, EC 3.2.1.52). Catalysed by hexosaminidase: LG71_00090.
  alpha-D-Galactosyl-(1->4)-beta-D-galactosyl-(1->4)-beta-D-glucosyl-(1<->1)-ceramide => Lactosylceramide. alpha-D-Galactosyl-(1->4)-beta-D-galactosyl-(1->4)-beta-D-glucosyl-(1<->1)-ceramide + H2O <=> D-Galactose + Lactosylceramide (R03618, EC 3.2.1.22). Catalysed by alpha-galactosidase: LG71_04565.
  N-Acetyl-D-galactosaminyl-(N-acetylneuraminyl)-D-galactosyl-D-glucosylceramide => GM3. N-Acetyl-D-galactosaminyl-(N-acetylneuraminyl)-D-galactosyl-D-glucosylceramide + H2O <=> GM3 + N-Acetyl-D-galactosamine (R04586, EC 3.2.1.52). Catalysed by hexosaminidase: LG71_00090.
  GA2 => Lactosylceramide. GA2 + H2O <=> Lactosylceramide + N-Acetyl-D-galactosamine (R03492, EC 3.2.1.52). Catalysed by hexosaminidase: LG71_00090.
